UMP biosynthesis via de novo pathway in Thiocapsa roseopersicina

Class: Pyrimidine metabolism. Proteins placed by automatic annotation (unreviewed entries).

Sub-pathway: (S)-dihydroorotate from bicarbonate
Step 1 of 3: carbamoyl-phosphate synthase (glutamine-hydrolyzing) (EC 6.3.5.5); glutaminase (EC 3.5.1.2). Genes: carA (SAMN05421783_11115, A0A1H2XMQ6)
  hydrogencarbonate + L-glutamine + 2 ATP + H2O = carbamoyl phosphate + L-glutamate + 2 ADP + phosphate + 2 H(+) [RHEA:18633]
  L-glutamine + H2O = L-glutamate + NH4(+) [RHEA:15889]
Step 1 of 3: carbamoyl-phosphate synthase (glutamine-hydrolyzing) (EC 6.3.5.5); carbamoyl-phosphate synthase (ammonia) (EC 6.3.4.16). Genes: carB (SAMN05421783_11116, A0A1H2XL31)
  hydrogencarbonate + L-glutamine + 2 ATP + H2O = carbamoyl phosphate + L-glutamate + 2 ADP + phosphate + 2 H(+) [RHEA:18633]
  hydrogencarbonate + NH4(+) + 2 ATP = carbamoyl phosphate + 2 ADP + phosphate + 2 H(+) [RHEA:18029]
Step 2 of 3: aspartate carbamoyltransferase (EC 2.1.3.2). Genes: pyrB (SAMN05421783_106120, A0A1H2V3V9)
  carbamoyl phosphate + L-aspartate = N-carbamoyl-L-aspartate + phosphate + H(+) [RHEA:20013]
Step 3 of 3: dihydroorotase (EC 3.5.2.3). Genes: pyrC (SAMN05421783_115109, A0A1H2ZGH9)
  (S)-dihydroorotate + H2O = N-carbamoyl-L-aspartate + H(+) [RHEA:24296]

Sub-pathway: orotate from (S)-dihydroorotate (quinone route)
Step 1 of 1: dihydroorotate dehydrogenase (quinone) (EC 1.3.5.2). Genes: pyrD (SAMN05421783_106165, A0A1H2V6Y6)
  (S)-dihydroorotate + a quinone = orotate + a quinol [RHEA:30187]

Sub-pathway: UMP from orotate
Step 1 of 2: orotate phosphoribosyltransferase (EC 2.4.2.10). Genes: pyrE (SAMN05421783_105147, A0A1H2UK09)
  orotidine 5'-phosphate + diphosphate = orotate + 5-phospho-alpha-D-ribose 1-diphosphate [RHEA:10380]
Step 2 of 2: orotidine-5'-phosphate decarboxylase (EC 4.1.1.23). Genes: pyrF (SAMN05421783_11134, A0A1H2XM93)
  orotidine 5'-phosphate + H(+) = UMP + CO2 [RHEA:11596]

Not placed at a step:
Other members. Genes: SAMN05421783_10714 (A0A1H2VHP8)
